EMBL GEMs Virgibacillus halodenitrificans PDB F2: genome-scale metabolic model of Virgibacillus halodenitrificans PDB F2
Built automatically with CarveMe from the RefSeq genome (Machado et al. 2018, PMID 30192979).

The model has 1548 reactions, 1080 metabolites and 795 genes. Metabolites by compartment: cytosol 726, extracellular space 187, periplasm 167.
The model file names no subsystems; reactions are grouped by the subsystem or pathway that their identifiers have in BiGG, VMH, KEGG or MetaCyc, so a group may be only a fragment of its pathway.

Subsystems (reactions, genes):
- Exchange and demand reactions: 185, 0
- Transport, Inner Membrane: 113, 49
- Glycerophospholipid metabolism: 91, 12
- Transport: 90, 107
- Cofactor and Prosthetic Group Biosynthesis: 87, 82
- Nucleotide Salvage Pathway: 82, 49
- Cell Envelope Biosynthesis: 81, 33
- Alternate Carbon Metabolism: 76, 70
- Transport, Outer Membrane Porin: 66, 3
- Transport, extracellular: 52, 32
- Membrane Lipid Metabolism: 45, 18
- Arginine and proline metabolism: 27, 28
- Inorganic Ion Transport and Metabolism: 25, 10
- Transport, Outer Membrane: 22, 2
- Amino acids and related molecules: 22, 19
- Purine and Pyrimidine Biosynthesis: 20, 23
- Glycolysis / Gluconeogenesis: 20, 27
- Reactions with no subsystem: 20, 19
- Tyrosine, Tryptophan, and Phenylalanine Metabolism: 20, 23
- Valine, leucine, and isoleucine metabolism: 19, 15
- Methionine Metabolism: 19, 13
- Murein Recycling: 17, 9
- Histidine metabolism: 14, 15
- Cysteine Metabolism: 13, 15
- Threonine and Lysine Metabolism: 13, 15
- Citric Acid Cycle: 12, 16
- Carbohydrates and related molecules: 12, 11
- Glycine and Serine Metabolism: 11, 12
- Oxidative Phosphorylation: 11, 19
- Murein Biosynthesis: 11, 6
- Pyruvate metabolism: 9, 10
- Nucleotides and nucleic acids: 9, 7
- Folate Metabolism: 9, 12
- Membrane Metabolism: 9, 0
- Pentose phosphate pathway: 9, 10
- 4 hydroxyphenylacetate catabolism: 7, 5
- Valine, leucine and isoleucine degradation: 7, 8
- Phosphate and sulfur: 7, 1
- Anaplerotic Reactions: 7, 7
- Lipids: 6, 6
- Alanine and Aspartate Metabolism: 6, 7
- Nitrogen metabolism: 6, 2
- Sterol Biosynthesis: 6, 3
- Vitamins and Cofactor Biosynthesis: 5, 3
- Purine metabolism: 5, 4
- Glutamate metabolism: 5, 7
- NAD Metabolism: 5, 4
- Butanoate metabolism: 4, 5
- Membrane bioenergetics: 4, 9
- Pyrimidine metabolism: 4, 3
- Glyoxylate and dicarboxylate metabolism: 4, 6
- Lipopolysaccharide Biosynthesis / Recycling: 4, 0
- Glycolysis: 3, 1
- Fatty Acid Degradation: 3, 7
- Lysine biosynthesis: 3, 2
- Nucleotide Metabolism: 3, 3
- Amino Acid Metabolism: 3, 3
- Glycerolipid metabolism: 3, 8
- Sulfur metabolism: 3, 1
- Methylglyoxal Metabolism: 3, 5
- Fatty acid activation: 3, 3
- Galactose metabolism: 3, 1
- Glyoxylate Metabolism: 3, 2
- Putative Transporters: 3, 2
- Central Metabolism: 3, 7
- PHAs Metabolism: 2, 1
- Aromatic Acid Breakdown: 2, 3
- Tyrosine metabolism: 2, 1
- Propanoate metabolism: 2, 4
- Glycine, serine and threonine metabolism: 2, 4
- Alternate Carbon and Nitrogen source, Amines and Polyamines Metabolism: 2, 2
- Aromatic Compound degradation: 2, 1
- Other Amino Acid Metabolism: 2, 3
- Folate biosynthesis: 2, 2
- Pyrimidine catabolism: 2, 2
- Riboflavin metabolism: 2, 2
- Polyprenyl Metabolism: 2, 1
- Fatty Acid Metabolism: 2, 0
- Fructose and mannose metabolism: 2, 2
- Energy Metabolism: 2, 0
- Biomass and maintenance functions: 2, 3
- TCA cycle: 2, 4
- Gluconeogenesis: 2, 0
- Pentose and glucuronate interconversions: 2, 1
- Ubiquinone and other terpenoid-quinone biosynthesis: 1, 1
- Aromatic Compounds Degradation, B Ketoadipate pathway: 1, 0
- Benzoate degradation: 1, 1
- Urea cycle and metabolism of amino groups: 1, 1
- Alternate Carbon, Butanediol Metabolism: 1, 3
- Pyruvate Met: 1, 1
- Nucleotides: 1, 1
- Purine metabolism (De novo): 1, 2
- Stickland Reaction: 1, 1
- Redox Metabolism: 1, 2
- Starch metabolism: 1, 1
- Phenylalanine, tyrosine and tryptophan biosynthesis: 1, 2
- ATP-driven transport: 1, 3
- Coenzymes and prosthetic groups: 1, 1
- Fatty acid synthesis: 1, 0
- Methane metabolism: 1, 2
- One carbon pool by folate: 1, 2
- Glycogen Metabolism: 1, 1
- Calvin cycle/Pentose phosphate pathway: 1, 0
- Glutathione metabolism: 1, 1
- Terpenoid backbone biosynthesis: 1, 1
- Channel-type facilitator: 1, 6
- Starch and sucrose metabolism: 1, 1
- Photosynthesis: 1, 1
- Inositol phosphate metabolism: 1, 0
- 1 2 Propanediol Catabolism: 1, 1
- Inositol Metabolism: 1, 1
- Wood Ljungadhl Pathway: 1, 0
- Raffinose Metabolism: 1, 1
- Secondary transporters: 1, 0
- Alanine, aspartate and glutamate metabolism: 1, 1
- Oxidoreduction of electron transfer metabolites: 1, 1
- SUCC transport: 1, 1
- FUM transport: 1, 1
- Cofactor and Prosthetic Group Metabolism: 1, 5
- Thiamine metabolism: 1, 1
- Tryptophan metabolism: 1, 2
- Aminosugar metabolism: 1, 1

Biomass reaction Biomass reaction: 0.000215957 10-Formyltetrahydrofolate + 0.497466 L-Alanine + 0.000215957 S-Adenosyl-L-methionine + 0.286451 L-Arginine + 0.233442 L-Asparagine + 0.233442 L-Aspartate + 52.4155 ATP + 0.00504062 Calcium + 0.00504062 Chloride + 0.000557809 Coenzyme A + 9.68419e-05 Co2+ + 0.129292 CTP + 0.000686609 Cu2+ + 0.0886878 L-Cysteine + 0.0253397 DATP + 0.0261638 DCTP + 0.0261638 DGTP + 0.0253397 DTTP + 0.000215957 Flavin adenine dinucleotide oxidized + 0.00650293 Fe2+ + 0.00756142 Fe3+ + 0.254849 L-Glutamine + 0.254849 L-Glutamate + 0.59329 Glycine + 0.208303 GTP + 47.0666 H2O + 0.0917461 L-Histidine + 0.281354 L-Isoleucine + 0.189029 Potassium + 0.436303 L-Leucine + 0.332324 L-Lysine + 0.148832 L-Methionine + 0.00840103 Magnesium + 0.000215957 5,10-Methylenetetrahydrofolate + 0.000669178 Mn2+ + 9.68419e-05 Menaquinol 8 + 0.00177318 Nicotinamide adenine dinucleotide + 0.000432883 Nicotinamide adenine dinucleotide phosphate + 0.179414 L-Phenylalanine + 0.214074 L-Proline + 0.000215957 Pyridoxal 5'-phosphate + 0.000215957 Riboflavin + 0.208977 L-Serine + 0.004201 Sulfate + 0.000215957 5,6,7,8-Tetrahydrofolate + 0.000215957 Thiamine diphosphate + 0.245675 L-Threonine + 0.0550478 L-Tryptophan + 0.133541 L-Tyrosine + 0.0968419 Undecaprenyl-diphospho-N-acetylmuramoyl-(N-acetylglucosamine)-L-ala-D-glu-meso-2,6-diaminopimeloyl-D-ala-D-ala + 0.139553 UTP + 0.409798 L-Valine + 0.000330231 Zinc => 52.2462 ADP + 52.2462 H+ + 52.242 Phosphate + 0.749462 Diphosphate